# Ribosome - Daucus carota (carrot) (part 2 of 2)
KEGG pathway dcr03010
Organism: Daucus carota (carrot) (Eukaryotes > Plants > Eudicots > Parsley family)
Projected from a reference pathway through KEGG orthologs, so not all of it need apply to this organism.

[Genes]
- 108213680: small ribosomal subunit protein uS7 isoform X1 [K02989]
- 108218314: small ribosomal subunit protein uS7 [K02989]
- 108204547: small ribosomal subunit protein eS6 [K02991]
- 108210718: small ribosomal subunit protein eS6 [K02991]
- 108196740: small ribosomal subunit protein eS7 [K02993]
- 108220373: small ribosomal subunit protein eS7 [K02993]
- 108197014: small ribosomal subunit protein eS8 [K02995]
- 108219610: small ribosomal subunit protein eS8 [K02995]
- 108224556: small ribosomal subunit protein eS8 isoform X1 [K02995]
- 108193230: small ribosomal subunit protein uS4y [K02997]
- 108199418: small ribosomal subunit protein uS4y [K02997]
- 108206021: small ribosomal subunit protein uS4y [K02997]
- 108210893: small ribosomal subunit protein eS10z [K02947]
- 108216147: small ribosomal subunit protein eS10z [K02947]
- 108224727: small ribosomal subunit protein eS10x [K02947]
- 108205964: small ribosomal subunit protein uS17 [K02949]
- 108206099: small ribosomal subunit protein uS17 [K02949]
- 108220567: small ribosomal subunit protein eS12 [K02951]
- 108224094: small ribosomal subunit protein eS12 [K02951]
- 108227938: small ribosomal subunit protein eS12 [K02951]
- 108193801: small ribosomal subunit protein uS15 [K02953]
- 108206246: small ribosomal subunit protein uS15 [K02953]
- 108206601: small ribosomal subunit protein uS15 [K02953]
- 108204688: small ribosomal subunit protein uS11x-like [K02955]
- 108206551: small ribosomal subunit protein uS11z [K02955]
- 108218456: small ribosomal subunit protein uS11z [K02955]
- 108193500: small ribosomal subunit protein uS19x [K02958]
- 108197142: small ribosomal subunit protein uS19x [K02958]
- 108211154: small ribosomal subunit protein uS8my [K02957]
- 108216421: small ribosomal subunit protein uS8 [K02957]
- 108219714: small ribosomal subunit protein uS8 [K02957]
- 108220256: small ribosomal subunit protein uS8 [K02957]
- 108225803: small ribosomal subunit protein uS9 [K02960]
- 108226561: small ribosomal subunit protein uS9 [K02960]
- 108217672: small ribosomal subunit protein eS17w [K02962]
- 108224809: small ribosomal subunit protein eS17w [K02962]
- 108200924: small ribosomal subunit protein uS13z/uS13y/uS13x [K02964]
- 108211462: small ribosomal subunit protein uS13z/uS13y/uS13x [K02964]
- 108219983: small ribosomal subunit protein uS13z/uS13y/uS13x [K02964]
- 108193883: small ribosomal subunit protein eS19x [K02966]
- 108206363: small ribosomal subunit protein eS19x [K02966]
- 108224827: small ribosomal subunit protein eS19x-like [K02966]
- 108197639: uncharacterized protein LOC108197639 isoform X1 [K02969]
- 108214719: small ribosomal subunit protein uS10y [K02969]
- 108226626: small ribosomal subunit protein uS10y [K02969]
- 108197304: small ribosomal subunit protein eS21y [K02971]
- 108200673: small ribosomal subunit protein eS21y [K02971]
- 108216598: small ribosomal subunit protein uS12 [K02973]
- 108220553: small ribosomal subunit protein uS12 [K02973]
- 108224856: small ribosomal subunit protein uS12 [K02973]
- 108211278: small ribosomal subunit protein eS24z [K02974]
- 108222527: small ribosomal subunit protein eS24z [K02974]
- 108224934: small ribosomal subunit protein eS24z [K02974]
- 108225061: small ribosomal subunit protein eS24z [K02974]
- 108205800: small ribosomal subunit protein eS25 [K02975]
- 108205926: small ribosomal subunit protein eS25y [K02975]
- 108192518: small ribosomal subunit protein eS26y [K02976]
- 108210873: small ribosomal subunit protein eS26y [K02976]
- 108206780: small ribosomal subunit protein eS27y [K02978]
- 108212902: small ribosomal subunit protein eS27y [K02978]
- 108216771: small ribosomal subunit protein eS27y [K02978]
- 108224814: small ribosomal subunit protein eS27y [K02978]
- 108193964: ubiquitin-ribosomal protein eS31 fusion protein [K02977]
- 108206118: ubiquitin-ribosomal protein eS31 fusion protein-like [K02977]
- 108208367: ubiquitin-ribosomal protein eS31 fusion protein-like [K02977]
- 108206877: small ribosomal subunit protein eS28z/eS28y [K02979]
- 108215863: small ribosomal subunit protein eS28z/eS28y [K02979]
- 108200723: small ribosomal subunit protein uS14z/uS14y/uS14x-like [K02980]
- 108209820: small ribosomal subunit protein uS14z/uS14y/uS14x [K02980]
- 108209471: small ribosomal subunit protein eS30z/eS30y/eS30x [K02983]
- 108213078: small ribosomal subunit protein eS30z/eS30y/eS30x [K02983]
- 108196612: small ribosomal subunit protein RACK1 [K14753]
- 108196922: small ribosomal subunit protein bS1c [K02945]
- 108197251: small ribosomal subunit protein bS1c isoform X1 [K02945]
- 108215718: protein PIGMENT DEFECTIVE 338, chloroplastic [K02945]
- 108215957: protein PIGMENT DEFECTIVE 338, chloroplastic [K02945]
- 135152061: small ribosomal subunit protein uS2c [K02967]
- rps2 (88614235): ribosomal protein S2 [K02967]
- 135150721: small ribosomal subunit protein uS3m-like [K02982]
- rps3 (88614195): ribosomal protein S3 [K02982]
- rps3 (88614301): ribosomal protein S3 [K02982]
- 135150704: small ribosomal subunit protein uS4c [K02986]
- rps4 (88614257): ribosomal protein S4 [K02986]
- 108203107: small ribosomal subunit protein uS5c-like [K02988]
- 108205417: small ribosomal subunit protein uS5c [K02988]
- 108210440: uncharacterized protein LOC108210440 [K02988]
- 108209365: small ribosomal subunit protein bS6c [K02990]
- 108219948: uncharacterized protein LOC108219948 [K02990]
- 135150710: small ribosomal subunit protein uS7cz/uS7cy [K02992]
- 135150712: small ribosomal subunit protein uS7cz/uS7cy [K02992]
- 135151261: small ribosomal subunit protein uS7m [K02992]
- 135151262: small ribosomal subunit protein uS7m [K02992]
- 135151278: small ribosomal subunit protein uS7m [K02992]
- rps7 (88614209): ribosomal protein S7 [K02992]
- rps7 (88614310): ribosomal protein S7 [K02992]
- rps7 (88614343): ribosomal protein S7 [K02992]
- rps8 (88614298): ribosomal protein S8 [K02994]
- 108200002: small ribosomal subunit protein uS9m [K02996]
- 108221831: small ribosomal subunit protein uS9c [K02996]
- 108223661: small ribosomal subunit protein uS9c [K02996]
- 108199191: small ribosomal subunit protein uS10m-like [K02946]
- 108199376: heat shock 22 kDa protein, mitochondrial [K02946]
- 108215962: small ribosomal subunit protein uS10c [K02946]
- 135151214: small ribosomal subunit protein uS11c [K02948]
- 135151300: small ribosomal subunit protein uS11c [K02948]
- rps11 (88614295): ribosomal protein S11 [K02948]
- 135150739: small ribosomal subunit protein uS12m [K02950]
- rps12 (88614171): ribosomal protein S12 [K02950]
- rps12 (88614286): ribosomal protein S12 [K02950]
- rps12 (88614349): ribosomal protein S12 [K02950]
- 108208187: small ribosomal subunit protein uS13c [K02952]
- rps13 (88614164): ribosomal protein S13 [K02952]
- 108216542: small ribosomal subunit protein uS14m [K02954]
- rps14 (88614252): ribosomal protein S14 [K02954]
- rps15 (88614332): ribosomal protein S15 [K02956]
- 108192610: small ribosomal subunit protein bS16m/bS16c [K02959]
- 108209881: small ribosomal subunit protein bS16m/bS16c [K02959]
- rps16 (88614224): ribosomal protein S16 [K02959]
- 108218413: uncharacterized protein LOC108218413 [K02961]
- 108222034: small ribosomal subunit protein uS17c [K02961]
- rps18 (88614284): ribosomal protein S18 [K02963]
- rps19 (88614303): ribosomal protein S19 [K02965]
- 108219978: small ribosomal subunit protein bS20c [K02968]
- 108211665: uncharacterized protein LOC108211665 [K02970]
- 108216358: uncharacterized protein LOC108216358 [K17402]
- 108197031: uncharacterized protein LOC108197031 [K17408]
- 108212935: small ribosomal subunit protein mS33 [K17411]
- 108215850: uncharacterized protein LOC108215850 [K17413]
- 108215590: protein GAMETE CELL DEFECTIVE 1, mitochondrial [K27351]
- 108216199: small ribosomal subunit protein cS22 [K28431]
- 108200123: small ribosomal subunit protein cS23z [K19032]
- 108220794: small ribosomal subunit protein cS23 [K19032]
- 108193885: small ribosomal subunit protein bTHXm [K19033]
- 108198672: small ribosomal subunit protein bTHXc [K19033]
- 108209823: large ribosomal subunit protein uL3y [K02925]
- 108219170: large ribosomal subunit protein uL3 [K02925]
- 108219073: large ribosomal subunit protein uL4 [K02930]
- 108223629: large ribosomal subunit protein uL4 [K02930]
- 108196794: large ribosomal subunit protein uL18 [K02932]
- 108209998: large ribosomal subunit protein uL18 [K02932]
- 108219479: large ribosomal subunit protein eL6x [K02934]
- 108219861: large ribosomal subunit protein eL6z [K02934]
- 108226797: large ribosomal subunit protein eL6z [K02934]
- 108193296: large ribosomal subunit protein uL30z [K02937]
- 108219736: large ribosomal subunit protein uL30w [K02937]
- 108224426: large ribosomal subunit protein uL30w [K02937]
- 108224710: large ribosomal subunit protein uL30y [K02937]
- 108220824: large ribosomal subunit protein eL8y [K02936]
- 108227927: large ribosomal subunit protein eL8y [K02936]
- 108210638: large ribosomal subunit protein uL2 [K02938]
- 108215288: large ribosomal subunit protein uL2x [K02938]
- 108228145: large ribosomal subunit protein uL2x [K02938]
- 108211045: large ribosomal subunit protein uL6z/uL6y [K02940]
- 108215880: large ribosomal subunit protein uL6z/uL6y [K02940]
- 108225206: large ribosomal subunit protein uL6z/uL6y-like [K02940]
- 108215766: large ribosomal subunit protein uL16 [K02866]
- 108224104: large ribosomal subunit protein uL16 [K02866]
- 108214459: large ribosomal subunit protein uL1 [K02865]
- 108215971: large ribosomal subunit protein uL1 [K02865]
- 135146703: large ribosomal subunit protein uL1-like [K02865]
- 108215290: large ribosomal subunit protein uL5 [K02868]
- 108215760: large ribosomal subunit protein uL5 [K02868]
- 108227792: large ribosomal subunit protein uL5 [K02868]
- 108216105: large ribosomal subunit protein uL11 [K02870]
- 108223850: large ribosomal subunit protein uL11 [K02870]
- 108224985: large ribosomal subunit protein uL11 [K02870]
- 108210625: large ribosomal subunit protein eL13z [K02873]
- 108224533: large ribosomal subunit protein eL13z [K02873]
- 108210448: large ribosomal subunit protein uL13w [K02872]
- 108219970: large ribosomal subunit protein uL13w [K02872]
- 108193608: large ribosomal subunit protein eL14 [K02875]
- 108197444: large ribosomal subunit protein eL14 [K02875]
- 108202658: large ribosomal subunit protein eL14 [K02875]
- 108215600: large ribosomal subunit protein eL15 [K02877]
- 108219841: large ribosomal subunit protein eL15 [K02877]
- 108193558: large ribosomal subunit protein uL22y [K02880]
- 108205763: large ribosomal subunit protein uL22y [K02880]
- 108206524: large ribosomal subunit protein uL22y isoform X2 [K02880]
- 108225197: large ribosomal subunit protein uL22y-like [K02880]
- 108205517: large ribosomal subunit protein eL18y [K02883]
- 108214850: large ribosomal subunit protein eL18y [K02883]
- 108220401: large ribosomal subunit protein eL18y [K02883]
- 108199932: large ribosomal subunit protein eL20 [K02882]
- 108204405: large ribosomal subunit protein eL20 [K02882]
- 108205756: large ribosomal subunit protein eL20y [K02882]
- 108206079: large ribosomal subunit protein eL19x [K02885]
- 108212891: large ribosomal subunit protein eL19x [K02885]
- 108214652: large ribosomal subunit protein eL19x [K02885]
- 108223220: large ribosomal subunit protein eL19x [K02885]
- 108210937: large ribosomal subunit protein eL21z/eL21y [K02889]
- 108215840: large ribosomal subunit protein eL21z/eL21y [K02889]
- 108225031: large ribosomal subunit protein eL21z/eL21y [K02889]
- 108207062: large ribosomal subunit protein eL22z [K02891]
- 108209070: large ribosomal subunit protein eL22z [K02891]
- 108209870: large ribosomal subunit protein eL22z [K02891]
- 108193383: large ribosomal subunit protein uL14 [K02894]
- 108196686: large ribosomal subunit protein uL14 [K02894]
- 108197285: large ribosomal subunit protein uL14 [K02894]
- 108192531: large ribosomal subunit protein uL23 [K02893]
- 108195245: large ribosomal subunit protein uL23 [K02893]
- 108220188: large ribosomal subunit protein uL23 [K02893]
- 108203050: probable ribosome biogenesis protein RLP24 [K02896]
- 108208727: probable ribosome biogenesis protein RLP24 [K02896]
- 108217241: LOW QUALITY PROTEIN: large ribosomal subunit protein eL24 [K02896]
- 108220380: large ribosomal subunit protein eL24 [K02896]
- 108225184: large ribosomal subunit protein eL24 [K02896]
- 108227443: large ribosomal subunit protein eL24 [K02896]
- 108192680: large ribosomal subunit protein uL24z [K02898]
- 108211381: large ribosomal subunit protein uL24z-like [K02898]
- 108197064: large ribosomal subunit protein eL27x [K02901]
- 108214329: large ribosomal subunit protein eL27x [K02901]
- 108206410: large ribosomal subunit protein uL15x [K02900]
- 108220717: large ribosomal subunit protein uL15x [K02900]
- 108225014: large ribosomal subunit protein uL15x [K02900]
- 108193285: large ribosomal subunit protein eL28y [K02903]
- 108206667: large ribosomal subunit protein eL28y [K02903]
- 108196685: large ribosomal subunit protein eL29z [K02905]
- 108197692: large ribosomal subunit protein eL29z [K02905]
- 108227747: large ribosomal subunit protein eL30 [K02908]
- 108227753: large ribosomal subunit protein eL30 [K02908]
- 108210487: large ribosomal subunit protein eL31 [K02910]
- 108213072: large ribosomal subunit protein eL31 [K02910]
- 108192452: large ribosomal subunit protein eL32z [K02912]
- 108197348: large ribosomal subunit protein eL32z [K02912]
- 108210987: large ribosomal subunit protein eL34 [K02915]
- 108212528: large ribosomal subunit protein eL34 [K02915]
- 108220348: large ribosomal subunit protein eL34 [K02915]
- 108224926: large ribosomal subunit protein eL34 [K02915]
- 108199722: large ribosomal subunit protein uL29y [K02918]
- 108216164: large ribosomal subunit protein uL29z [K02918]
- 108220503: large ribosomal subunit protein uL29y isoform X1 [K02918]
- 108196770: large ribosomal subunit protein eL33w [K02917]
- 108199851: large ribosomal subunit protein eL33w [K02917]
- 108196756: large ribosomal subunit protein eL36y [K02920]
- 108206480: large ribosomal subunit protein eL36y [K02920]
- 108216256: large ribosomal subunit protein eL36y [K02920]
- 108193712: large ribosomal subunit protein eL37z [K02922]
- 108211348: large ribosomal subunit protein eL37z [K02922]
- 108216561: large ribosomal subunit protein eL37z [K02922]
- 108194122: large ribosomal subunit protein eL43 [K02921]
- 108206203: large ribosomal subunit protein eL43 [K02921]
- 108206841: large ribosomal subunit protein eL43 [K02921]
- 108216612: large ribosomal subunit protein eL43 [K02921]
- 108194051: large ribosomal subunit protein eL38z/eL38y [K02923]
- 108197461: large ribosomal subunit protein eL38z/eL38y [K02923]
- 108195143: large ribosomal subunit protein eL39x [K02924]
- 108213179: large ribosomal subunit protein eL39x [K02924]
- 108224319: large ribosomal subunit protein eL39x [K02924]
- 108199605: uncharacterized protein LOC108199605 isoform X1 [K02927]
- 108206306: ubiquitin-ribosomal protein eL40 fusion protein [K02927]
- 108210560: ubiquitin-ribosomal protein eL40 fusion protein [K02927]
- 108213633: ubiquitin-ribosomal protein eL40y fusion protein-like [K02927]
- 108213634: ubiquitin-ribosomal protein eL40 fusion protein-like [K02927]
- 108226814: ubiquitin-ribosomal protein eL40y fusion protein [K02927]
- 108194160: large ribosomal subunit protein eL42 [K02929]
- 108197719: large ribosomal subunit protein eL42 [K02929]
- 108200766: large ribosomal subunit protein eL42 [K02929]
- 108209902: large ribosomal subunit protein eL42 [K02929]
- 135149735: large ribosomal subunit protein eL42-like [K02929]
- 108192350: large ribosomal subunit protein uL10 [K02941]
- 108199936: large ribosomal subunit protein uL10 [K02941]
- 108220944: large ribosomal subunit protein uL10 [K02941]
- 108206176: large ribosomal subunit protein P1 [K02942]
- 108206231: large ribosomal subunit protein P1 [K02942]
- 108203357: large ribosomal subunit protein P2z-like [K02943]
- 108206525: large ribosomal subunit protein P2A [K02943]
- 108210460: large ribosomal subunit protein P2y [K02943]
- 108212542: large ribosomal subunit protein P2 [K02943]
- 108213595: large ribosomal subunit protein P2 [K02943]
- 108219555: large ribosomal subunit protein P2 [K02943]
- 108206521: large ribosomal subunit protein P3 [K28397]
- 108200219: large ribosomal subunit protein uL1c [K02863]
- 135150715: large ribosomal subunit protein uL2cz/uL2cy [K02886]
- 135151239: large ribosomal subunit protein uL2cz/uL2cy [K02886]
- 135151580: large ribosomal subunit protein uL2cz/uL2cy-like [K02886]
- 135152025: large ribosomal subunit protein uL2cz/uL2cy-like [K02886]
- rpl2 (88614186): ribosomal protein L2 [K02886]
- rpl2 (88614304): ribosomal protein L2 [K02886]
- rpl2 (88614350): ribosomal protein L2 [K02886]
- 108200268: large ribosomal subunit protein uL3c [K02906]
- 108205345: large ribosomal subunit protein uL3m [K02906]
- 108205490: uncharacterized protein LOC108205490 [K02926]
- 108219811: large ribosomal subunit protein uL4c [K02926]
- 108220240: uncharacterized protein LOC108220240 isoform X1 [K02926]
- 108205886: large ribosomal subunit protein uL5c [K02931]
- 108196213: large ribosomal subunit protein uL6m [K02933]
- 108222722: large ribosomal subunit protein uL6c [K02933]
- 108210413: uncharacterized protein LOC108210413 isoform X1 [K02939]
- 108219492: large ribosomal subunit protein bL9c [K02939]
- 108226468: uncharacterized protein LOC108226468 isoform X1 [K02939]
- 108220349: large ribosomal subunit protein uL10c [K02864]
- 108206023: large ribosomal subunit protein uL11c [K02867]
- 108226452: uncharacterized protein LOC108226452 [K02867]
- 108193745: uncharacterized protein LOC108193745 [K02935]
- 108193875: uncharacterized protein LOC108193875 [K02935]
- 108195195: uncharacterized protein LOC108195195 [K02935]
- 108200730: uncharacterized protein LOC108200730 [K02935]
- 108211860: uncharacterized protein LOC108211860 [K02935]
- 108215802: large ribosomal subunit protein bL12c [K02935]
- 108224840: large ribosomal subunit protein bL12c [K02935]
- 108223461: large ribosomal subunit protein uL13c [K02871]
- 108224873: uncharacterized protein LOC108224873 [K02871]
- 108203319: large ribosomal subunit protein uL14mz [K02874]
- 108208524: large ribosomal subunit protein uL14mz [K02874]
- rpl14 (88614299): ribosomal protein L14 [K02874]
- 108196357: large ribosomal subunit protein uL15c [K02876]
- 108203152: uncharacterized protein LOC108203152 isoform X1 [K02876]
- 108205687: large ribosomal subunit protein uL16c-like [K02878]
- rpl16 (88614300): ribosomal protein L16 [K02878]
- 108206570: uncharacterized protein LOC108206570 [K02879]
- 108208064: pentatricopeptide repeat-containing protein At4g20090 isoform X1 [K02879]
- 108223254: large ribosomal subunit protein bL17c [K02879]
- 108193741: uncharacterized protein LOC108193741 [K02881]
- 108197520: large ribosomal subunit protein uL18c [K02881]
- 108200814: uncharacterized protein LOC108200814 [K02881]
- 108194146: large ribosomal subunit protein bL19cz [K02884]
- 108206037: large ribosomal subunit protein bL19cz-like [K02884]
- 108220935: large ribosomal subunit protein bL19c-like [K02884]
- 108211795: uncharacterized protein LOC108211795 [K02887]
- rpl20 (88614285): ribosomal protein L20 [K02887]
- 108202376: large ribosomal subunit protein bL21c [K02888]
- 108205956: large ribosomal subunit protein bL21m [K02888]
- 108215790: uncharacterized protein LOC108215790 [K02890]
- 108216694: uncharacterized protein LOC108216694 isoform X1 [K02892]
- 108221158: uncharacterized protein LOC108221158 [K02892]
- rpl23 (88614305): ribosomal protein L23 [K02892]
- rpl23 (88614348): ribosomal protein L23 [K02892]
- 108212117: uncharacterized protein LOC108212117 [K02895]
- 108218931: large ribosomal subunit protein uL24c isoform X1 [K02895]
- 108220456: uncharacterized protein LOC108220456 isoform X1 [K02895]
- 108205395: uncharacterized protein LOC108205395 [K02897]
- 108211542: uncharacterized protein LOC108211542 [K02897]
- 108204957: uncharacterized protein LOC108204957 [K02899]
- 108217584: large ribosomal subunit protein bL27c [K02899]
- 108225361: uncharacterized protein LOC108225361 isoform X1 [K02899]
- 108204625: large ribosomal subunit protein bL28c [K02902]
- 108206387: large ribosomal subunit protein bL28m [K02902]
- 108216241: large ribosomal subunit protein uL29c [K02904]
- 108222856: uncharacterized protein LOC108222856 isoform X2 [K02907]
- 108224583: large ribosomal subunit protein bL31c [K02909]
- 108197666: uncharacterized protein LOC108197666 [K02911]
- rpl32 (88614322): ribosomal protein L32 [K02911]
- 108225287: uncharacterized protein LOC108225287 [K02913]
- rpl33 (88614283): ribosomal protein L33 [K02913]
- 108206472: large ribosomal subunit protein bL34m [K02914]
- 108211536: large ribosomal subunit protein bL35c-like [K02916]
- 108224808: large ribosomal subunit protein bL35c-like [K02916]
- rpl36 (88614296): ribosomal protein L36 [K02919]
- 108213847: uncharacterized protein LOC108213847 [K17422]
- 108217732: uncharacterized protein LOC108217732 [K17422]
- 135146752: uncharacterized protein LOC135146752 [K17422]
- 108202087: large ribosomal subunit protein mL43 [K17424]
- 108211315: large ribosomal subunit protein mL43 [K17424]
- 108216037: uncharacterized protein LOC108216037 [K17426]
- 108196665: large ribosomal subunit protein mL46 [K17427]
- 108211206: large ribosomal subunit protein mL46 [K17427]
- 108222042: uncharacterized protein LOC108222042 [K17428]
- 108225220: uncharacterized protein LOC108225220 [K17428]
- 108216814: uncharacterized protein LOC108216814 [K17434]
- 108211219: large ribosomal subunit protein mL54 [K17435]
- 108211569: large ribosomal subunit protein cL37 [K19034]
- 108217726: large ribosomal subunit protein cL38 [K19035]
